Glycolysis in Beggiatoa alba B18LD

Class: Carbohydrate degradation. Proteins placed by automatic annotation (unreviewed entries).

Sub-pathway: D-glyceraldehyde 3-phosphate and glycerone phosphate from D-glucose
Step 2 of 4: glucose-6-phosphate isomerase (EC 5.3.1.9). Genes: pgi (BegalDRAFT_1445, I3CFE4)
  alpha-D-glucose 6-phosphate = beta-D-fructose 6-phosphate [RHEA:11816]
Step 3 of 4: diphosphate--fructose-6-phosphate 1-phosphotransferase (EC 2.7.1.90). Genes: pfp (BegalDRAFT_2506, I3CIA7)
  beta-D-fructose 6-phosphate + diphosphate = beta-D-fructose 1,6-bisphosphate + phosphate + H(+) [RHEA:13613]
Step 4 of 4: fructose-bisphosphate aldolase (EC 4.1.2.13). Genes: BegalDRAFT_1183 (I3CEP2)
  beta-D-fructose 1,6-bisphosphate = D-glyceraldehyde 3-phosphate + dihydroxyacetone phosphate [RHEA:14729]

Sub-pathway: D-glyceraldehyde 3-phosphate from glycerone phosphate
Step 1 of 1: triose-phosphate isomerase (EC 5.3.1.1). Genes: tpiA (BegalDRAFT_1840, I3CGH1)
  D-glyceraldehyde 3-phosphate = dihydroxyacetone phosphate [RHEA:18585]

Sub-pathway: pyruvate from D-glyceraldehyde 3-phosphate
Step 2 of 5: phosphoglycerate kinase (EC 2.7.2.3). Genes: pgk (BegalDRAFT_0601, I3CD23)
  (2R)-3-phosphoglycerate + ATP = (2R)-3-phospho-glyceroyl phosphate + ADP [RHEA:14801]
Step 3 of 5: phosphoglycerate mutase (2,3-diphosphoglycerate-dependent) (EC 5.4.2.11); phosphoglycerate mutase (2,3-diphosphoglycerate-independent) (EC 5.4.2.12). Genes: gpmA (BegalDRAFT_1765, I3CG98)
  (2R)-2-phosphoglycerate = (2R)-3-phosphoglycerate [RHEA:15901]
Step 4 of 5: phosphopyruvate hydratase (EC 4.2.1.11). Genes: eno (BegalDRAFT_1820, I3CGF1)
  (2R)-2-phosphoglycerate = phosphoenolpyruvate + H2O [RHEA:10164]
Step 5 of 5: pyruvate kinase (EC 2.7.1.40). Genes: BegalDRAFT_1184 (I3CEP3)
  pyruvate + ATP = phosphoenolpyruvate + ADP + H(+) [RHEA:18157]
